Organism: Proteus vulgaris. Proteins placed by automatic annotation (unreviewed entries).

Member: dTDP-4-amino-4,6-dideoxygalactose transaminase (EC 2.6.1.59). Genes: rffA (GTH24_00990, A0A6G6SFV0)
  dTDP-4-amino-4,6-dideoxy-alpha-D-galactose + 2-oxoglutarate = dTDP-4-dehydro-6-deoxy-alpha-D-glucose + L-glutamate [RHEA:10368]
Member: UDP-N-acetylglucosamine 2-epimerase (non-hydrolyzing) (EC 5.1.3.14). Genes: wecB (GTH24_00965, A0A6G6SDF8)
  UDP-N-acetyl-alpha-D-glucosamine = UDP-N-acetyl-alpha-D-mannosamine [RHEA:17213]
Member: UDP-N-acetyl-D-mannosamine dehydrogenase (EC 1.1.1.336). Genes: wecC (GTH24_00970, A0A6G6SFP4)
  UDP-N-acetyl-alpha-D-mannosamine + 2 NAD(+) + H2O = UDP-N-acetyl-alpha-D-mannosaminouronate + 2 NADH + 3 H(+) [RHEA:25780]
Member: UDP-N-acetylglucosamine--undecaprenyl-phosphate N-acetylglucosaminephosphotransferase (EC 2.7.8.33). Genes: wecA (GTH24_00955, A0A6G6SCW8)
  di-trans,octa-cis-undecaprenyl phosphate + UDP-N-acetyl-alpha-D-glucosamine = N-acetyl-alpha-D-glucosaminyl-di-trans,octa-cis-undecaprenyl diphosphate + UMP [RHEA:28090]
Member: lipopolysaccharide N-acetylmannosaminouronosyltransferase (EC 2.4.1.180). Genes: rffM (GTH24_01010, A0A6G6SCX8)
  UDP-N-acetyl-alpha-D-mannosaminouronate + N-acetyl-alpha-D-glucosaminyl-di-trans,octa-cis-undecaprenyl diphosphate = beta-D-ManNAcA-(1->4)-alpha-D-GlcNAc-di-trans,octa-cis-undecaprenyl diphosphate + UDP + H(+) [RHEA:28366]
Member: TDP-N-acetylfucosamine:lipid II N-acetylfucosaminyltransferase (EC 2.4.1.325). Genes: wecF (GTH24_01000, A0A6G6SDC1)
  beta-D-ManNAcA-(1->4)-alpha-D-GlcNAc-di-trans,octa-cis-undecaprenyl diphosphate + dTDP-4-acetamido-4,6-dideoxy-alpha-D-galactose = alpha-D-FucNAc4-(1->4)-beta-D-ManNAcA-(1->4)-D-GlcNAc-undecaprenyl diphosphate + dTDP + H(+) [RHEA:28759]
Member: dTDP-4-amino-4,6-dideoxy-D-galactose acyltransferase (EC 2.3.1.210). Genes: rffC (GTH24_00985, A0A6G6SHL5)
  dTDP-4-amino-4,6-dideoxy-alpha-D-galactose + acetyl-CoA = dTDP-4-acetamido-4,6-dideoxy-alpha-D-galactose + CoA + H(+) [RHEA:34443]
Other members. Genes: wzyE (GTH24_01005, A0A6G6SDF9), wzxE (GTH24_00995, A0A6G6SFC8), wzzE (GTH24_00960, A0A6G6SNR7)

Pathway: enterobacterial common antigen biosynthesis (bacterial outer membrane biogenesis) in Proteus vulgaris.
